Organism: Triticum aestivum
Source: MapMan bin assignment (PLAZA 5.0)

Genes assigned to this bin (3):
- LOC123060220 (pentatricopeptide repeat-containing protein At3g09040, mitochondrial)
- LOC123068715 (pentatricopeptide repeat-containing protein At3g09040, mitochondrial)
- LOC123077224 (pentatricopeptide repeat-containing protein At3g09040, mitochondrial)

MapMan bin: RNA processing > organelle machinery > RNA modification > C-to-U RNA editing > PPR-type RNA editing factor activities > RNA editing factor (MEF12)
Identifier: 16.11.3.3.4.10
Parent bin: RNA processing > organelle machinery > RNA modification > C-to-U RNA editing > PPR-type RNA editing factor activities
